L-phenylalanine degradation in Ruegeria arenilitoris

Class: Amino-acid degradation. Proteins placed by automatic annotation (unreviewed entries).

Other members. Genes: RUA8715_03624 (A0A238L2J6)
